Pyruvate metabolism in Leptospira wolbachii serovar Codice str CDC
Subsystem of EMBL GEMs Leptospira wolbachii serovar Codice str CDC, a genome-scale metabolic model of Leptospira wolbachii serovar Codice str CDC. It holds 6 reactions and 6 genes.
The model file names no subsystems; reactions are grouped by the subsystem or pathway that their identifiers have in BiGG, VMH, KEGG or MetaCyc, so a group may be only a fragment of its pathway.

1. Acetate kinase, EC 2.7.2.15
   Acetate + ATP ⇌ Acetyl phosphate + ADP  (cytosol)
   Genes: WP_015679676.1

2. Acetyl-CoA synthetase, EC 6.2.1.1
   Acetate + ATP + Coenzyme A → Acetyl-CoA + AMP + Diphosphate  (cytosol)
   Genes: WP_015680703.1 or WP_015682692.1

3. Alcohol dehydrogenase (ethanol), EC 1.1.1.71
   Ethanol + Nicotinamide adenine dinucleotide ⇌ Acetaldehyde + H+ + Nicotinamide adenine dinucleotide - reduced  (cytosol)
   Genes: WP_002974314.1

4. Aldose reductase (acetol)
   Acetol + H+ + Nicotinamide adenine dinucleotide phosphate - reduced → (S)-Propane-1,2-diol + Nicotinamide adenine dinucleotide phosphate  (cytosol)

5. (S)-Malate:(acceptor) oxidoreductase, EC 1.1.5.4
   Flavin adenine dinucleotide oxidized + L-Malate → Flavin adenine dinucleotide reduced + Oxaloacetate  (cytosol)
   Genes: WP_015682675.1

6. D-Lactaldehyde NAD+ oxidoreductase (glutathione-formylating)
   Reduced glutathione + D-Lactaldehyde + Nicotinamide adenine dinucleotide ⇌ H+ + (R)-S-Lactoylglutathione + Nicotinamide adenine dinucleotide - reduced  (cytosol)
   Genes: WP_015682392.1